Organism: Verrucomicrobia bacterium IMCC26134, genome GCA_000972765.1 (Verrucomicrobiota); 6 of 8 orthologous groups of one pathway present.

- PlsC, 1-acyl-sn-glycerol-3-phosphate acyltransferase (COG0204; EC 2.3.1.51): IMCC26134_06505 (AKC83970.1, 221 aa), IMCC26134_06755 (AKC83979.1, 193 aa)
  a 1-acyl-sn-glycero-3-phosphate + an acyl-CoA = a 1,2-diacyl-sn-glycero-3-phosphate + CoA
- Cls, Phosphatidylserine/phosphatidylglycerophosphate/cardiolipin synthase (COG1502; EC 2.7.8.8): IMCC26134_06890 (AKC83983.1, 488 aa)
  a CDP-1,2-diacyl-sn-glycerol + L-serine = a 1,2-diacyl-sn-glycero-3-phospho-L-serine + CMP + H(+)
- Psd, Phosphatidylserine decarboxylase (COG0688; EC 4.1.1.65): IMCC26134_10150 (AKC83049.1, 301 aa)
  a 1,2-diacyl-sn-glycero-3-phospho-L-serine + H(+) = a 1,2-diacyl-sn-glycero-3-phosphoethanolamine + CO2
- PgsA, Phosphatidylglycerophosphate synthase (COG0558; EC 2.7.8.5): IMCC26134_05605 (AKC82382.1, 193 aa)
  a CDP-1,2-diacyl-sn-glycerol + sn-glycerol 3-phosphate = a 1,2-diacyl-sn-glycero-3-phospho-(1'-sn-glycero-3'-phosphate) + CMP + H(+)
- PgpA, Phosphatidylglycerophosphatase A (COG1267; EC 3.1.3.27): IMCC26134_05610 (AKC82383.1, 177 aa)
  a 1,2-diacyl-sn-glycero-3-phospho-(1'-sn-glycero-3'-phosphate) + H2O = a 1,2-diacyl-sn-glycero-3-phospho-(1'-sn-glycerol) + phosphate
- PgpB, Membrane-associated phospholipid phosphatase (COG0671; EC 3.1.3.27): IMCC26134_14595 (AKC83700.1, 227 aa)
  a 1,2-diacyl-sn-glycero-3-phospho-(1'-sn-glycero-3'-phosphate) + H2O = a 1,2-diacyl-sn-glycero-3-phospho-(1'-sn-glycerol) + phosphate
Not found in this genome: PlsB (COG2937), CdsA (COG0575)

Pathway or system: Phospholipid biosynthesis.
